Organism: Evtepia gabavorous. Proteins placed by automatic annotation (unreviewed entries).

Sub-pathway: L-seryl-tRNA(Sec) from L-serine and tRNA(Sec)
Step 1 of 1: serine--tRNA ligase (EC 6.1.1.11). Genes: serS (DV520_06590, A0A3E2B3Q1)
  tRNA(Ser) + L-serine + ATP = L-seryl-tRNA(Ser) + AMP + diphosphate + H(+) [RHEA:12292]
  tRNA(Sec) + L-serine + ATP = L-seryl-tRNA(Sec) + AMP + diphosphate + H(+) [RHEA:42580]

Pathway: selenocysteinyl-tRNA(Sec) biosynthesis (aminoacyl-trna biosynthesis) in Evtepia gabavorous.
